Pathway: Linoleic acid metabolism - Coturnix japonica (Japanese quail)
KEGG pathway cjo00591
Organism: Coturnix japonica (Japanese quail) (Eukaryotes > Animals > Birds > Galliformes)
Derived from the reference map by orthology, which does not show that the pathway is active here.
Class: Metabolism > Lipid metabolism

[Reactions]
- Phosphatidylcholine => Linoleate. Phosphatidylcholine + H2O <=> 1-Acyl-sn-glycero-3-phosphocholine + Linoleate (R07064, EC 3.1.1.4). Catalysed by secretory phospholipase A2: 107320189, PLA2G12A (107313599), PLA2G12B (107315702), PLA2G3 (107321110), PROCA1 (107322548), 107321417, 107321420, PLA2G10 (107320528), 107323343, 107323344, 107323345, PLA2G2E (107323346); phospholipase B1, membrane-associated: PLB1 (107311192); cytosolic phospholipase A2: 107314826, 107314842, 107314843, PLA2G4F (107314844), 107314845, 107314846, 107314852, 107314717, 107314722, PLA2G4A (107317317); calcium-independent phospholipase A2: PLA2G6 (107314075).
- Linoleate => 9(10)-EpOME. Linoleate + Oxygen + NADPH + H+ <=> 9(10)-EpOME + NADP+ + H2O (R07055, EC 1.14.14.1). Catalysed by cytochrome P450 family 2 subfamily C: 107315788; cytochrome P450 family 2 subfamily J: 107317676, 107317696, 107317691; cytochrome P450 family 3 subfamily A: 107320785, 107320762.
- Linoleate => 12(13)-EpOME. Linoleate + Oxygen + NADPH + H+ <=> 12(13)-EpOME + NADP+ + H2O (R07056, EC 1.14.14.1). Catalysed by cytochrome P450 family 2 subfamily C: 107315788; cytochrome P450 family 2 subfamily J: 107317676, 107317696, 107317691; cytochrome P450 family 3 subfamily A: 107320785, 107320762.
